Amino sugar and nucleotide sugar metabolism - Natronomonas halophila
KEGG pathway nho00520
Organism: Natronomonas halophila (Prokaryotes > Archaea > Methanobacteriota > Natronomonas)
The steps and any description are KEGG's general ones. This genome's genes are matched to them by orthology.
Only part of this genome's gene assignments is listed here.
Class: Metabolism > Glycan biosynthesis and metabolism

[UDP-GlcNAc biosynthesis, prokaryotes, Fru-6P => UDP-GlcNAc (module M00909, complete in this genome)]
(1) D-Fructose 6-phosphate => D-Glucosamine 6-phosphate. L-Glutamine + D-Fructose 6-phosphate <=> L-Glutamate + D-Glucosamine 6-phosphate (R00768, EC 2.6.1.16). Catalysed by glutamine---fructose-6-phosphate transaminase (isomerizing): glmS (HWV23_14330), glmS (HWV23_15755).
(2) D-Glucosamine 6-phosphate <=> alpha-D-Glucosamine 1-phosphate. alpha-D-Glucosamine 1-phosphate <=> D-Glucosamine 6-phosphate (R02060, EC 5.4.2.10). Catalysed by phosphoglucosamine mutase: glmM (HWV23_08835).
(3) alpha-D-Glucosamine 1-phosphate => N-Acetyl-alpha-D-glucosamine 1-phosphate. Acetyl-CoA + alpha-D-Glucosamine 1-phosphate <=> CoA + N-Acetyl-alpha-D-glucosamine 1-phosphate (R05332, EC 2.3.1.157). Catalysed by UDP-N-acetylglucosamine diphosphorylase / glucose-1-phosphate thymidylyltransferase / UDP-N-acetylgalactosamine diphosphorylase / glucosamine-1-phosphate N-acetyltransferase / galactosamine-1-phosphate N-acetyltransferase: HWV23_16335.
(4) N-Acetyl-alpha-D-glucosamine 1-phosphate => UDP-N-acetyl-alpha-D-glucosamine. UTP + N-Acetyl-alpha-D-glucosamine 1-phosphate <=> Diphosphate + UDP-N-acetyl-alpha-D-glucosamine (R00416, EC 2.7.7.23). Catalysed by UDP-N-acetylglucosamine diphosphorylase / glucose-1-phosphate thymidylyltransferase / UDP-N-acetylgalactosamine diphosphorylase / glucosamine-1-phosphate N-acetyltransferase / galactosamine-1-phosphate N-acetyltransferase: HWV23_16335.

[UDP-GalNAc biosynthesis, Fru-6P => UDP-GalNAc (module M01002, partly present)]
(1) D-Fructose 6-phosphate => D-Glucosamine 6-phosphate. Reaction R00768 (glmS), as in step 1 of module M00909.
(2) D-Glucosamine 6-phosphate <=> D-Galactosamine 6-phosphate. Reaction R12220.
(3) D-Galactosamine 6-phosphate <=> alpha-D-Galactosamine 1-phosphate. Reaction R12221.
(4) alpha-D-Galactosamine 1-phosphate => N-Acetyl-alpha-D-galactosamine 1-phosphate. Acetyl-CoA + alpha-D-Galactosamine 1-phosphate <=> CoA + N-Acetyl-alpha-D-galactosamine 1-phosphate (R12242, EC 2.3.1.276). Catalysed by UDP-N-acetylglucosamine diphosphorylase / glucose-1-phosphate thymidylyltransferase / UDP-N-acetylgalactosamine diphosphorylase / glucosamine-1-phosphate N-acetyltransferase / galactosamine-1-phosphate N-acetyltransferase: HWV23_16335.
(5) N-Acetyl-alpha-D-galactosamine 1-phosphate <=> UDP-N-acetyl-D-galactosamine. UTP + N-Acetyl-alpha-D-galactosamine 1-phosphate <=> Diphosphate + UDP-N-acetyl-D-galactosamine (R10183, EC 2.7.7.83). Catalysed by UDP-N-acetylglucosamine diphosphorylase / glucose-1-phosphate thymidylyltransferase / UDP-N-acetylgalactosamine diphosphorylase / glucosamine-1-phosphate N-acetyltransferase / galactosamine-1-phosphate N-acetyltransferase: HWV23_16335.

[Further reactions]
* alpha-D-Glucose 6-phosphate <=> D-Glucose 1-phosphate. D-Glucose 1-phosphate <=> alpha-D-Glucose 6-phosphate (R00959, EC 5.4.2.2). Catalysed by phosphomannomutase / phosphoglucomutase: glmM (HWV23_06165).
* D-Mannose 6-phosphate <=> D-Mannose 1-phosphate (R01818, EC 5.4.2.8). Catalysed by phosphomannomutase / phosphoglucomutase: glmM.
* UDP-glucose <=> UDP-alpha-D-galactose (R00291, EC 5.1.3.2). Catalysed by UDP-glucose 4-epimerase: HWV23_05440, HWV23_15765.
* UDP-N-acetyl-alpha-D-glucosamine <=> UDP-N-acetyl-D-mannosamine (R00420, EC 5.1.3.14). Catalysed by UDP-N-acetylglucosamine 2-epimerase (non-hydrolysing): wecB (HWV23_14230).
* alpha-D-Glucose 6-phosphate <=> beta-D-Fructose 6-phosphate (R02740, EC 5.3.1.9). Catalysed by glucose-6-phosphate isomerase: HWV23_13915.
* alpha-D-Glucose 6-phosphate <=> D-Fructose 6-phosphate (R13199, EC 5.3.1.9). Catalysed by glucose-6-phosphate isomerase: HWV23_13915.
* D-Glucose 1-phosphate => dTDP-glucose. dTTP + D-Glucose 1-phosphate <=> Diphosphate + dTDP-glucose (R02328, EC 2.7.7.24). Catalysed by glucose-1-phosphate thymidylyltransferase: HWV23_13315, HWV23_14210, HWV23_14265, HWV23_14335, HWV23_16455; UDP-N-acetylglucosamine diphosphorylase / glucose-1-phosphate thymidylyltransferase / UDP-N-acetylgalactosamine diphosphorylase / glucosamine-1-phosphate N-acetyltransferase / galactosamine-1-phosphate N-acetyltransferase: HWV23_16335.
* UDP-glucose => UDP-6-sulfoquinovose. UDP-glucose + Sulfite <=> UDP-6-sulfoquinovose + H2O (R05775, EC 3.13.1.1). Catalysed by UDP-sulfoquinovose synthase: HWV23_14165.

[Modules complete in this genome]
* UDP-GlcNAc biosynthesis, prokaryotes, Fru-6P => UDP-GlcNAc (M00909)
